# D-Amino acid metabolism - Capnocytophaga stomatis
KEGG pathway csto00470
Organism: Capnocytophaga stomatis (Prokaryotes > Bacteria > Bacteroidota > Capnocytophaga)
Projected from a reference pathway through KEGG orthologs, so not all of it need apply to this organism.
Class: Metabolism > Metabolism of other amino acids

Reactions
L-Alanine <=> D-Alanine (R00401, EC 5.1.1.1). Catalysed by alanine racemase: alr (CGC58_07990).
D-Alanine => D-Alanyl-D-alanine. ATP + 2 D-Alanine <=> ADP + Orthophosphate + D-Alanyl-D-alanine (R01150, EC 6.3.2.4). Catalysed by D-alanine-D-alanine ligase: CGC58_12360.
D-Glutamate => UDP-N-acetylmuramoyl-L-alanyl-D-glutamate. ATP + UDP-N-acetylmuramoyl-L-alanine + D-Glutamate <=> ADP + Orthophosphate + UDP-N-acetylmuramoyl-L-alanyl-D-glutamate (R02783, EC 6.3.2.9). Catalysed by UDP-N-acetylmuramoylalanine--D-glutamate ligase: murD (CGC58_08110).
L-Glutamate <=> D-Glutamate (R00260, EC 5.1.1.3). Catalysed by glutamate racemase: murI (CGC58_01845).
LL-2,6-Diaminoheptanedioate <=> meso-2,6-Diaminoheptanedioate (R02735, EC 5.1.1.7). Catalysed by diaminopimelate epimerase: CGC58_10205.
meso-2,6-Diaminoheptanedioate => L-Lysine. meso-2,6-Diaminoheptanedioate <=> L-Lysine + CO2 (R00451, EC 4.1.1.20). Catalysed by diaminopimelate decarboxylase: lysA (CGC58_11040).
